Dimethylallyl diphosphate biosynthesis in Bradyrhizobium erythrophlei

Class: Isoprenoid biosynthesis. Proteins placed by automatic annotation (unreviewed entries).

Sub-pathway: dimethylallyl diphosphate from (2E)-4-hydroxy-3-methylbutenyl diphosphate
Step 1 of 1: 4-hydroxy-3-methylbut-2-enyl diphosphate reductase (EC 1.17.7.4). Genes: ispH (SAMN05444170_0348, A0A1M7SWQ4), ispH (SAMN05444170_1899, A0A1M7TJQ9)
  isopentenyl diphosphate + 2 oxidized [2Fe-2S]-[ferredoxin] + H2O = (2E)-4-hydroxy-3-methylbut-2-enyl diphosphate + 2 reduced [2Fe-2S]-[ferredoxin] + 2 H(+) [RHEA:24488]
  dimethylallyl diphosphate + 2 oxidized [2Fe-2S]-[ferredoxin] + H2O = (2E)-4-hydroxy-3-methylbut-2-enyl diphosphate + 2 reduced [2Fe-2S]-[ferredoxin] + 2 H(+) [RHEA:24825]
